RNA biosynthesis > RNA polymerase III-dependent transcription > TFIIIe transcription factor complex > component RPC31
Brassica napus, MapMan bin assignment (PLAZA 5.0)

Identifier: 15.4.5.3
Parent bin: RNA biosynthesis > RNA polymerase III-dependent transcription > TFIIIe transcription factor complex

Genes assigned to this bin (4):
- A02p24490
- A07p06970
- C02p38670
- C07p10600
